Organism: Mus musculus (translated from human by orthology)

Regulation collected from pathway and interaction resources:
- Foxp3 (Forkhead box protein P3) regulates transcription of [this gene product] [HTRIdb; PMID 20554955]
- Binding partners, no direction known: App [HINT, HPRD, Lit-BM-17; PMID 11278849]

Target: Tm2d1
Identifier: Q99MB3
Protein name: TM2 domain-containing protein 1